Organism: Homo sapiens

Components:
- UBE4B (Ubiquitin conjugation factor E4 B, UniProt O95155)
- OR7A5 (Olfactory receptor 7A5, UniProt Q15622)
- OR2G6 (Olfactory receptor 2G6, UniProt Q5TZ20)
- GADL1 (Acidic amino acid decarboxylase GADL1, UniProt Q6ZQY3)
- SLC25A42 (Mitochondrial coenzyme A transporter SLC25A42, UniProt Q86VD7)
- UBL7 (Ubiquitin-like protein 7, UniProt Q96S82)
- USP3 (Ubiquitin carboxyl-terminal hydrolase 3, UniProt Q9Y6I4)

hu.MAP: huMAP3_12720.1
Evidence: machine learning method evidence used in automatic assertion (ECO:0008004)

Complex: Predicted complex GADL1-OR2G6-OR7A5-SLC25A42 and others
Complex Portal accession: CPX-13998